NAD(+) biosynthesis in Melipona quadrifasciata

Class: Cofactor biosynthesis. Proteins placed by automatic annotation (unreviewed entries).

Sub-pathway: nicotinate D-ribonucleotide from nicotinate
Step 1 of 1: nicotinate phosphoribosyltransferase (EC 6.3.4.21). Genes: WN51_09583 (A0A0N1ITY1)
  5-phospho-alpha-D-ribose 1-diphosphate + nicotinate + ATP + H2O = nicotinate beta-D-ribonucleotide + ADP + phosphate + diphosphate [RHEA:36163]

Sub-pathway: deamido-NAD(+) from nicotinate D-ribonucleotide
Step 1 of 1: nicotinate-nucleotide adenylyltransferase (EC 2.7.7.18). Genes: WN51_01965 (A0A0M9AAQ7)
  nicotinate beta-D-ribonucleotide + ATP + H(+) = deamido-NAD(+) + diphosphate [RHEA:22860]

Sub-pathway: NAD(+) from deamido-NAD(+) (L-Gln route)
Step 1 of 1: NAD(+) synthase (glutamine-hydrolyzing) (EC 6.3.5.1). Genes: WN51_07541 (A0A0M9A797)
  deamido-NAD(+) + L-glutamine + ATP + H2O = L-glutamate + AMP + diphosphate + NAD(+) + H(+) [RHEA:24384]
